Protein sumoylation in Acanthisitta chloris

Class: Protein modification. Proteins placed by automatic annotation (unreviewed entries).

Other members. Genes: N310_01162 (A0A091MSY3), N310_07966 (A0A091N6U5), N310_06513 (A0A091PC35)
